LPS core biosynthesis in Ferruginivarius sediminum

Class: Bacterial outer membrane biogenesis. Proteins placed by automatic annotation (unreviewed entries).

Member: lipid IVA 3-deoxy-D-manno-octulosonic acid transferase (EC 2.4.99.12). Genes: DRB17_09070 (A0A369TCV7)
  lipid IVA (E. coli) + CMP-3-deoxy-beta-D-manno-octulosonate = alpha-Kdo-(2->6)-lipid IVA (E. coli) + CMP + H(+) [RHEA:28066]
